Aminoacyl-tRNA biosynthesis - Actinomyces timonensis
KEGG pathway atin00970
Organism: Actinomyces timonensis (Prokaryotes > Bacteria > Actinomycetota > Actinomyces)
The steps and any description are KEGG's general ones. This genome's genes are matched to them by orthology.
Only part of this genome's gene assignments is listed here.
Class: Genetic Information Processing > Translation

[Reactions]
L-Glutamate => L-Glutamyl-tRNA(Glu). tRNA(Glu) + L-Glutamate + ATP <=> L-Glutamyl-tRNA(Glu) + Diphosphate + AMP (R05578, EC 6.1.1.17). Catalysed by glutamyl-tRNA synthetase: gltX (ABXS69_07725).
